Organism: Candidatus Paraburkholderia kirkii UZHbot1. Proteins placed by automatic annotation (unreviewed entries).

Member: aconitate hydratase (EC 4.2.1.3); 2-methylcitrate dehydratase (EC 4.2.1.79). Genes: BKIR_c92_0585 (G4MJI2)
  citrate = D-threo-isocitrate [RHEA:10336]
  (2S,3S)-2-methylcitrate = 2-methyl-cis-aconitate + H2O [RHEA:17725]

Pathway: propanoate degradation (organic acid metabolism) in Candidatus Paraburkholderia kirkii UZHbot1.
